One subsystem of 16bestgem Nannochloropsis gaditana, a genome-scale metabolic model of Microchloropsis gaditana: 5 reactions and 8 genes.

1. L-Homocysteine hydrogen-sulfide-lyase (deaminating)
   H2O + L-homocysteine -> hydrogen sulfide + 2-oxobutanoate + ammonium  (cytosol)
   Genes: Naga_100002g102

2. cystathionine beta-synthase
   L-cysteine + H2O <-> L-serine + hydrogen sulfide  (cytosol)
   Genes: (Naga_100014g14) or (Naga_101130g2)

3. cystathionine gamma-lyase
   L-cysteine + H2O -> pyruvate + hydrogen sulfide + ammonium  (cytosol)
   Genes: (Naga_100535g3) or (Naga_100004g140) or (Naga_100059g29) or (Naga_100002g102) or (Naga_100275g3) or (Naga_100185g11)

4. cystathionine beta-synthase
   2 L-cysteine -> hydrogen sulfide + lanthionine  (cytosol)
   Genes: (Naga_100014g14) or (Naga_101130g2)

5. cystathionine beta-synthase
   L-cysteine + L-homocysteine -> L-cystathionine + hydrogen sulfide  (cytosol)
   Genes: (Naga_100014g14) or (Naga_101130g2)

Subsystem: hydrogen sulfide biosynthesis II (mammalian)